Naphthalene degradation - Leptolinea sp. HRD-7
KEGG pathway lek00626
Organism: Leptolinea sp. HRD-7 (Prokaryotes > Bacteria > Chloroflexota > Leptolinea)
Projected from a reference pathway through KEGG orthologs, so not all of it need apply to this organism.
Class: Metabolism > Xenobiotics biodegradation and metabolism

[Reactions]
- 1-Hydroxymethylnaphthalene => 1-Naphthaldehyde. 1-Hydroxymethylnaphthalene + NAD+ <=> 1-Naphthaldehyde + NADH + H+ (R06917, EC 1.1.1.1). Catalysed by alcohol dehydrogenase: hrd7_30700, hrd7_15490.
- (2-Naphthyl)methanol => 2-Naphthaldehyde. (2-Naphthyl)methanol + NAD+ <=> 2-Naphthaldehyde + NADH + H+ (R06927, EC 1.1.1.1). Catalysed by alcohol dehydrogenase: hrd7_30700, hrd7_15490.
